A KEGG organism pathway
Organism: Microbacterium lushaniae (Prokaryotes > Bacteria > Actinomycetota > Microbacterium)
Projected from a reference pathway through KEGG orthologs, so not all of it need apply to this organism.

[Genes]
  ssb (F6J85_09680): single-stranded DNA-binding protein [K03111]
  F6J85_17495: single-stranded DNA-binding protein [K03111]
  recF (F6J85_00015): DNA replication/repair protein RecF [K03629]
  recO (F6J85_09140): DNA repair protein RecO [K03584]
  recR (F6J85_12985): recombination protein RecR [K06187]
  recA (F6J85_05900): recombinase RecA [K03553]
  polA (F6J85_08135): DNA polymerase I [K02335; EC 2.7.7.7]
  ruvA (F6J85_08510): Holliday junction branch migration protein RuvA [K03550]
  ruvB (F6J85_08505): Holliday junction branch migration DNA helicase RuvB [K03551; EC 5.6.2.4]
  ruvC (F6J85_08515): crossover junction endodeoxyribonuclease RuvC [K01159; EC 3.1.21.10]
  F6J85_10075: ATP-dependent DNA helicase RecG [K03655; EC 5.6.2.4]
  dnaE (F6J85_06790): DNA polymerase III subunit alpha [K02337; EC 2.7.7.7]
  F6J85_00010: DNA polymerase III subunit beta [K02338; EC 2.7.7.7]
  F6J85_09240: DNA polymerase III subunit delta [K02340; EC 2.7.7.7]
  F6J85_12860: DNA polymerase III subunit delta' [K02341; EC 2.7.7.7]
  F6J85_07600: 3'-5' exonuclease [K02342; EC 2.7.7.7]
  F6J85_11320: DNA polymerase III subunit epsilon [K02342; EC 2.7.7.7]
  F6J85_08305: primosomal protein N' [K04066; EC 5.6.2.4]

Name of this pathway: Homologous recombination - Microbacterium lushaniae
KEGG pathway mlz03440
Class: Genetic Information Processing > Replication and repair
